Folate biosynthesis in Ferroglobus placidus DSM 10642
Subsystem of KBase model GCF_000025505.1, a genome-scale metabolic model of Ferroglobus placidus DSM 10642. It holds 10 reactions and 2 genes.
The model file names no subsystems; reactions are grouped by the subsystem or pathway that their identifiers have in BiGG, VMH, KEGG or MetaCyc, so a group may be only a fragment of its pathway.

- L-Glutamine + Chorismate ⇌ L-Glutamate + ADC in the cytosol. chorismate:L-glutamine aminotransferase (EC 2.6.1.85), encoded by FERP_RS10030.
- ATP + L-Glutamate + Dihydropteroate → ADP + Phosphate + H+ + Dihydrofolate in the cytosol. 7,8-dihydropteroate:L-glutamate ligase (ADP-forming) (EC 6.3.2.12, 6.3.2.17), no gene assigned.
- ADC → Pyruvate + H+ + ABEE in the cytosol. 4-amino-4-deoxychorismate pyruvate-lyase (EC 4.1.3.38), no gene assigned.
- ABEE + 6-hydroxymethyl dihydropterin → H2O + Dihydropteroate in the cytosol. 2-amino-4-hydroxy-6-hydroxymethyl-7,8-dihydropteridine:4-aminobenzoate 2-amino-4-hydroxydihydropteridine-6-methenyltransferase (EC 2.5.1.15), no gene assigned.
- H2O + GTP → Formamidopyrimidine nucleoside triphosphate in the cytosol. GTP 8,9-hydrolase (EC 3.5.4.16), encoded by mptA.
- H2O + Formamidopyrimidine nucleoside triphosphate ⇌ Formate + H+ + 2,5-Diaminopyrimidine nucleoside triphosphate in the cytosol. formamidopyrimidine nucleoside triphosphate amidohydrolase (EC 3.5.4.16), encoded by mptA.
- 2,5-Diaminopyrimidine nucleoside triphosphate ⇌ 2,5-Diamino-6-(5'-triphosphoryl-3',4'-trihydroxy-2'-oxopentyl)- amino-4-oxopyrimidine in the cytosol. 2,5-Diaminopyrimidine nucleoside triphosphate mutase (EC 3.5.4.16), encoded by mptA.
- 2,5-Diamino-6-(5'-triphosphoryl-3',4'-trihydroxy-2'-oxopentyl)- amino-4-oxopyrimidine → H2O + 7,8-Dihydroneopterin 3'-triphosphate in the cytosol. 2-Amino-4-hydroxy-6-(erythro-1,2,3-trihydroxypropyl) dihydropteridine triphosphate hydrolase (EC 3.5.4.16), encoded by mptA.
- 3 H2O + 7,8-Dihydroneopterin 3'-triphosphate → 3 Phosphate + 3 H+ + Dihydroneopterin in the cytosol. 2-Amino-4-hydroxy-6-(erythro-1,2,3-trihydroxypropyl) dihydropteridine triphosphate phosphohydrolase (alkaline optimum) (EC 3.1.3.1), no gene assigned.
- Dihydroneopterin → Glycolaldehyde + 6-hydroxymethyl dihydropterin in the cytosol. 2-amino-4-hydroxy-6-(D-erythro-1,2,3-trihydroxypropyl)-7,8-dihydropteridine glycolaldehyde-lyase (EC 4.1.2.25), no gene assigned.

Genes: mptA, FERP_RS10030